Riboflavin biosynthesis in Salmonella bongori serovar 66:z41:- str. SA19983605

Class: Cofactor biosynthesis. Proteins placed by automatic annotation (unreviewed entries).

Sub-pathway: 2-hydroxy-3-oxobutyl phosphate from D-ribulose 5-phosphate
Step 1 of 1: 3,4-dihydroxy-2-butanone-4-phosphate synthase (EC 4.1.99.12). Genes: ribB (LFZ56_03380, A0A248K5L7)
  D-ribulose 5-phosphate = (2S)-2-hydroxy-3-oxobutyl phosphate + formate + H(+) [RHEA:18457]

Sub-pathway: 5-amino-6-(D-ribitylamino)uracil from GTP
Step 1 of 4: GTP cyclohydrolase II (EC 3.5.4.25). Genes: ribA (LFZ56_10040, A0A248K8P6)
  GTP + 4 H2O = 2,5-diamino-6-hydroxy-4-(5-phosphoribosylamino)-pyrimidine + formate + 2 phosphate + 3 H(+) [RHEA:23704]
Step 2 of 4: diaminohydroxyphosphoribosylaminopyrimidine deaminase (EC 3.5.4.26); 5-amino-6-(5-phosphoribosylamino)uracil reductase (EC 1.1.1.193). Genes: ribD (LFZ56_16455, A0A248KD80)
  2,5-diamino-6-hydroxy-4-(5-phosphoribosylamino)-pyrimidine + H2O + H(+) = 5-amino-6-(5-phospho-D-ribosylamino)uracil + NH4(+) [RHEA:21868]
  5-amino-6-(5-phospho-D-ribitylamino)uracil + NADP(+) = 5-amino-6-(5-phospho-D-ribosylamino)uracil + NADPH + H(+) [RHEA:17845]

Sub-pathway: riboflavin from 2-hydroxy-3-oxobutyl phosphate and 5-amino-6-(D-ribitylamino)uracil
Step 1 of 2: 6,7-dimethyl-8-ribityllumazine synthase (EC 2.5.1.78). Genes: ribH (LFZ56_16450, A0A248KBT1)
  (2S)-2-hydroxy-3-oxobutyl phosphate + 5-amino-6-(D-ribitylamino)uracil = 6,7-dimethyl-8-(1-D-ribityl)lumazine + phosphate + 2 H2O + H(+) [RHEA:26152]
Step 2 of 2: riboflavin synthase (EC 2.5.1.9). Genes: LFZ56_11690 (A0A248K9X9)
  2 6,7-dimethyl-8-(1-D-ribityl)lumazine + H(+) = 5-amino-6-(D-ribitylamino)uracil + riboflavin [RHEA:20772]
